Organism: Arabidopsis thaliana
Source: MapMan bin assignment (Mercator4 X4, Ensembl Plants 39)

Genes assigned to this bin (5):
ICR1, RIP2, RIP3, RIP4, RIP5

MapMan bin: Multi-process regulation > Rop GTPase regulatory system > RIP GTPase interactive protein
Identifier: 27.4.6
Parent bin: Multi-process regulation > Rop GTPase regulatory system
